PlantSEED subsystem: Tocopherols and tocotrienols (vitamin E)

Organism: Capsella grandiflora. PlantSEED functional roles with their genes and reactions; genes were assigned by protein similarity to curated Arabidopsis enzymes.

4-hydroxyphenylpyruvate dioxygenase (EC 1.13.11.27)
  genes: Cagra.1671s0286.1
  O2 + p-hydroxyphenylpyruvate => CO2 + Homogentisate
Homogentisate phytyltransferase (EC 2.5.1.n8)
  genes: Cagra.6757s0006.1
  H+ + Homogentisate + Phytyl diphosphate => CO2 + PPi + 2-Methyl-6-phytylquinol
2-methyl-6-phytyl-1,4-benzoquinone methyltransferase, eukaryotic type
  genes: Cagra.0664s0070.1
  S-Adenosyl-L-methionine + 2-Methyl-6-phytylquinol => S-Adenosyl-homocysteine + H+ + 2,3-Dimethyl-5-phytylquinol
2,3-dimethyl-6-phytyl-1,4-benzoquinone cyclase
  genes: Cagra.4093s0006.1
  2,3-Dimethyl-5-phytylquinol => gamma-Tocopherol
gamma-tocopherol methyltransferase (EC 2.1.1.95)
  genes: Cagra.4539s0001.1
  S-Adenosyl-L-methionine + gamma-Tocopherol <=> S-Adenosyl-homocysteine + H+ + Vitamin E
2-methyl-6-phytyl-1,4-benzoquinone cyclase
  genes: Cagra.4093s0006.1
  2-Methyl-6-phytylquinol => delta-Tocopherol
delta-tocopherol methyltransferase (EC 2.1.1.95)
  genes: Cagra.4539s0001.1
  S-Adenosyl-L-methionine + delta-Tocopherol => S-Adenosyl-homocysteine + H+ + beta-Tocopherol

Class: Cofactors

MetaCyc pathways covered: vitamin E biosynthesis (tocopherols)